Organism: Psychroflexus torquis ATCC 700755, genome GCF_000153485.2 (Bacteroidota); 2 of 7 orthologous groups of one pathway present.

- Dut, dUTP pyrophosphatase (dUTPase) (COG0756; EC 3.6.1.23): P700755_RS07885 (WP_015024171.1, 143 aa)
- ThyA, Thymidylate synthase (COG0207; EC 2.1.1.45): P700755_RS13950 (WP_041758393.1, 274 aa)
Not found in this genome: NrdD (COG1328), Dcd (COG0717), Dut2 (COG4508), ThyX (COG1351), Tmk (COG0125)

Pathway or system: Thymidylate biosynthesis.
